Lipopolysaccharide biosynthesis in Parabacteroides goldsteinii CL02T12C30
Subsystem of AGORA2 Parabacteroides goldsteinii CL02T12C30, a genome-scale metabolic model of Parabacteroides goldsteinii CL02T12C30, version 2.01. It holds 30 reactions and 18 genes.
Reactions are grouped by the subsystem they have in other AGORA2 strains.

1. 3-deoxy-D-manno-octulosonic-acid 8-phosphate synthease, reversible, EC 2.5.1.55
   D-Arabinose 5-phosphate + Water + Phosphoenolpyruvate <-> 3-Deoxy-D-manno-octulosonate 8-phosphate + hydrogenphosphate  (cytoplasm)
   Genes: HMPREF1076_RS07765
   MetaNetX MNXR3176

2. 3-deoxy-manno-octulosonate-8-phosphatase, EC 3.1.3.45
   Water + 3-Deoxy-D-manno-octulosonate 8-phosphate -> 3-Deoxy-D-manno-2-octulosonate + hydrogenphosphate  (cytoplasm)
   Genes: HMPREF1076_RS21615 or K6V26_RS03925 [WP_007657803.1]
   MetaNetX MNXR3175

3. 3-deoxy-manno-octulosonate cytidylyltransferase, EC 2.7.7.38
   CTP + 3-Deoxy-D-manno-2-octulosonate -> CMP-3-deoxy-D-manno-octulosonate + Diphosphate  (cytoplasm)
   Genes: kdsB [WP_007657616.1] or HMPREF1076_RS21125 or WP_007658990.1 or HMPREF1076_RS24915
   MetaNetX MNXR69298

4. 3-deoxy-D-manno-octulosonic acid transferase, EC 2.4.99.13
   CMP-3-deoxy-D-manno-octulosonate + KDO-lipid IV(A) <-> CMP + proton + KDO(2)-lipid IV(A)  (cytoplasm)
   Genes: HMPREF1076_RS11605
   MetaNetX MNXR3620

5. Endotoxin Synthesis (lauroyl transferase), EC 2.3.1.-
   Dodecanoyl-ACP (n-C12:0ACP) + KDO(2)-lipid IV(A) -> acyl carrier protein + KDO(2)-lipid IV(A) with laurate  (cytoplasm)
   Genes: HMPREF1076_RS11265
   MetaNetX MNXR37169

6. Endotoxin Synthesis (myristoyl transferase), EC 2.3.1.-
   KDO(2)-lipid IV(A) with laurate + Myristoyl-ACP (n-C14:0ACP) -> acyl carrier protein + KDO(2)-lipid (A)  (cytoplasm)
   MetaNetX MNXR26675

7. heptosyltransferase I (LPS core synthesis), EC 2.4.1.-
   ADP-L-glycero-D-manno-heptose + KDO(2)-lipid (A) -> ADP + proton + heptosyl-kdo2-lipidA  (cytoplasm)
   MetaNetX MNXR2941

8. heptosyltransferase II (LPS core synthesis), EC 2.4.1.-
   ADP-L-glycero-D-manno-heptose + heptosyl-kdo2-lipidA -> ADP + proton + heptosyl-heptosyl-kdo2-lipidA  (cytoplasm)
   MetaNetX MNXR2942

9. LPS heptose kinase I (LPS core synthesis), EC 2.7.1.166
   ATP + heptosyl-heptosyl-kdo2-lipidA -> ADP + proton + phospho-heptosyl-heptosyl-kdo2-lipidA  (cytoplasm)
   MetaNetX MNXR69227

10. heptosyltransferase III (LPS core synthesis), EC 2.4.1.-
   ADP-L-glycero-D-manno-heptose + phospho-heptosyl-heptosyl-kdo2-lipidA -> ADP + proton + heptosyl-phospho-heptosyl-heptosyl-kdo2-lipidA  (cytoplasm)
   MetaNetX MNXR83108

11. LPS heptose kinase II (LPS core synthesis), EC 2.7.1.167
   ATP + heptosyl-phospho-heptosyl-heptosyl-kdo2-lipidA -> ADP + proton + phospho-heptosyl-phospho-heptosyl-heptosyl-kdo2-lipidA  (cytoplasm)
   MetaNetX MNXR69228

12. 3-deoxy-D-manno-octulosonic acid transferase III (LPS core biosynthesis), EC 2.4.99.12
   CMP-3-deoxy-D-manno-octulosonate + phospho-heptosyl-phospho-heptosyl-heptosyl-kdo2-lipidA -> CMP + proton + kdo-phospho-heptosyl-phospho-heptosyl-heptosyl-kdo2-lipidA  (cytoplasm)
   MetaNetX MNXR69478

13. rhamnosyltransferase I (LPS core biosynthesis), EC 2.4.1.-
   dTDP-L-rhamnose + kdo-phospho-heptosyl-phospho-heptosyl-heptosyl-kdo2-lipidA -> dTDP + proton + inner core oligosaccharide lipid A (E coli)  (cytoplasm)
   MetaNetX MNXR94267

14. glucosyltransferase I (LPS core synthesis), EC 2.4.1.-
   inner core oligosaccharide lipid A (E coli) + UDPglucose -> glucosyl-inner core oligosaccharide lipid A + proton + UDP  (cytoplasm)
   MetaNetX MNXR94192

15. galactosyltransferase I (LPS core synthesis), EC 2.4.1.-
   glucosyl-inner core oligosaccharide lipid A + UDPglucose -> galactosyl-glucosyl-inner core oligosaccharide lipid A + proton + UDP  (cytoplasm)
   MetaNetX MNXR69104

16. glucosyltransferase II (LPS core synthesis), EC 2.4.1.-
   galactosyl-glucosyl-inner core oligosaccharide lipid A + UDPglucose -> glucosyl-galactosyl-glucosyl-inner core oligosaccharide lipid A + proton + UDP  (cytoplasm)
   MetaNetX MNXR69158

17. glucosyltransferase III (LPS core synthesis), EC 2.4.1.-
   glucosyl-galactosyl-glucosyl-inner core oligosaccharide lipid A + UDPglucose -> glucosyl-glucosyl-galactosyl-glucosyl-inner core oligosaccharide lipid A + proton + UDP  (cytoplasm)
   MetaNetX MNXR69159

18. heptosyltransferase IV (LPS core synthesis), EC 2.4.1.56
   ADP-L-glycero-D-manno-heptose + glucosyl-glucosyl-galactosyl-glucosyl-inner core oligosaccharide lipid A -> ADP + core oligosaccharide lipid A + proton  (cytoplasm)
   MetaNetX MNXR83109

19. 3-deoxy-D-manno-octulosonic acid transferase, EC 2.4.99.12
   CMP-3-deoxy-D-manno-octulosonate + 2,3,23-Tetrakis(beta-hydroxymyristoyl)-D-glucosaminyl-1,6-beta-D-glucosamine 1,4-bisphosphate -> CMP + proton + KDO-lipid IV(A)  (cytoplasm)
   Genes: HMPREF1076_RS11605
   MetaNetX MNXR3619

20. sedoheptulose 7-phosphate isomerase (reversible), EC 5.3.1.-
   Sedoheptulose 7-phosphate <-> D-Glycero-D-manno-heptose 7-phosphate  (cytoplasm)
   MetaNetX MNXR19002

21. D-glycero-D-manno-heptose 7-phosphate kinase, EC 2.7.1.167, 2.7.7.70
   ATP + D-Glycero-D-manno-heptose 7-phosphate -> ADP + D-Glycero-D-manno-heptose 1,7-bisphosphate + proton  (cytoplasm)
   MetaNetX MNXR58824

22. D-glycero-D-manno-heptose 1,7-bisphosphate phosphatase, EC 3.1.3.82, 3.1.3.83
   D-Glycero-D-manno-heptose 1,7-bisphosphate + Water -> D-Glycero-D-manno-heptose 1-phosphate + hydrogenphosphate  (cytoplasm)
   MetaNetX MNXR2786

23. D-glycero-D-manno-hepose 1-phosphate adenyltransferase, EC 2.7.1.167, 2.7.7.70
   ATP + D-Glycero-D-manno-heptose 1-phosphate + proton -> ADP-D-glycero-D-manno-heptose + Diphosphate  (cytoplasm)
   MetaNetX MNXR74523

24. ADP-D-glycero-D-manno-heptose epimerase, EC 5.1.3.20
   ADP-D-glycero-D-manno-heptose -> ADP-L-glycero-D-manno-heptose  (cytoplasm)
   MetaNetX MNXR74422

25. dTDP-4-dehydrorhamnose reductase, reversible, EC 1.1.1.133
   dTDP-4-dehydro-6-deoxy-L-mannose(2-) + proton + Nicotinamide adenine dinucleotide phosphate - reduced <-> dTDP-L-rhamnose + Nicotinamide adenine dinucleotide phosphate  (cytoplasm)
   Genes: HMPREF1076_RS01200 or HMPREF1076_RS02725 or HMPREF1076_RS02725 or HMPREF1076_RS01200
   MetaNetX MNXR69950

26. UDP-3-O-acetylglucosamine deacetylase, EC 3.5.1.108
   Water + UDP-3-O-(3-hydroxytetradecanoyl)-N-acetylglucosamine -> Acetate + UDP-3-O-(3-hydroxytetradecanoyl)-D-glucosamine  (cytoplasm)
   Genes: K6V26_RS01215 [WP_007653900.1]
   MetaNetX MNXR56025

27. UDP-3-O-(3-hydroxymyristoyl)glucosamine acyltransferase, EC 2.3.1.191
   (R)-3-Hydroxytetradecanoyl-[acyl-carrier protein] + UDP-3-O-(3-hydroxytetradecanoyl)-D-glucosamine -> acyl carrier protein + proton + UDP-2,3-bis(3-hydroxytetradecanoyl)glucosamine  (cytoplasm)
   Genes: HMPREF1076_RS10535
   MetaNetX MNXR38093

28. Lipid A disaccaride synthase, EC 2.4.1.182
   2,3-Bis(3-hydroxytetradecanoyl)-beta-D-glucosaminyl 1-phosphate + UDP-2,3-bis(3-hydroxytetradecanoyl)glucosamine -> proton + Lipid A Disaccharide + UDP  (cytoplasm)
   Genes: WP_009859846.1 or HMPREF1076_RS01845
   MetaNetX MNXR55674

29. Tetraacyldisaccharide 4kinase, EC 2.7.1.130
   ATP + Lipid A Disaccharide -> ADP + proton + 2,3,23-Tetrakis(beta-hydroxymyristoyl)-D-glucosaminyl-1,6-beta-D-glucosamine 1,4-bisphosphate  (cytoplasm)
   Genes: WP_007653812.1 or HMPREF1076_RS10280
   MetaNetX MNXR5010

30. UDP-sugar hydrolase, EC 3.6.1.45
   Water + UDP-2,3-bis(3-hydroxytetradecanoyl)glucosamine -> 2 proton + 2,3-Bis(3-hydroxytetradecanoyl)-beta-D-glucosaminyl 1-phosphate + UMP  (cytoplasm)
   Genes: HMPREF1076_RS02545
   MetaNetX MNXR5314

Genes: HMPREF1076_RS11605, HMPREF1076_RS11265, kdsB, HMPREF1076_RS21125, WP_007658990.1, HMPREF1076_RS24915, HMPREF1076_RS21615, K6V26_RS03925, HMPREF1076_RS07765, WP_009859846.1, HMPREF1076_RS01845, HMPREF1076_RS01200, HMPREF1076_RS02725, WP_007653812.1, HMPREF1076_RS10280, HMPREF1076_RS10535, K6V26_RS01215, HMPREF1076_RS02545